# Aminoacyl-tRNA biosynthesis - Chlorella variabilis
KEGG pathway cvr00970
Organism: Chlorella variabilis (Eukaryotes > Plants > Green algae > Trebouxiophyceae)
Genes are placed on KEGG's reference pathway by orthology. The organism may not use every step.
Class: Genetic Information Processing > Translation

[Reactions]
L-Tyrosine => L-Tyrosyl-tRNA(Tyr). ATP + L-Tyrosine + tRNA(Tyr) <=> AMP + Diphosphate + L-Tyrosyl-tRNA(Tyr) (R02918, EC 6.1.1.1). Catalysed by tyrosyl-tRNA synthetase: CHLNCDRAFT_30844, CHLNCDRAFT_48743.
L-Alanine => L-Alanyl-tRNA. ATP + L-Alanine + tRNA(Ala) <=> AMP + Diphosphate + L-Alanyl-tRNA (R03038, EC 6.1.1.7). Catalysed by alanyl-tRNA synthetase: CHLNCDRAFT_143654.
L-Arginine => L-Arginyl-tRNA(Arg). ATP + L-Arginine + tRNA(Arg) <=> AMP + Diphosphate + L-Arginyl-tRNA(Arg) (R03646, EC 6.1.1.19). Catalysed by arginyl-tRNA synthetase: CHLNCDRAFT_26194.
L-Asparagine => L-Asparaginyl-tRNA(Asn). ATP + L-Asparagine + tRNA(Asn) <=> AMP + Diphosphate + L-Asparaginyl-tRNA(Asn) (R03648, EC 6.1.1.22). Catalysed by asparaginyl-tRNA synthetase: CHLNCDRAFT_21495.
L-Asparaginyl-tRNA(Asn) => L-Aspartyl-tRNA(Asn). L-Asparaginyl-tRNA(Asn) + L-Glutamate + Orthophosphate + ADP <=> L-Aspartyl-tRNA(Asn) + L-Glutamine + ATP + H2O (R04212, EC 6.3.5.6). Catalysed by aspartyl-tRNA(Asn)/glutamyl-tRNA(Gln) amidotransferase subunit A: CHLNCDRAFT_56360; aspartyl-tRNA(Asn)/glutamyl-tRNA(Gln) amidotransferase subunit B: CHLNCDRAFT_50146; aspartyl-tRNA(Asn)/glutamyl-tRNA(Gln) amidotransferase subunit C: CHLNCDRAFT_15467.
L-Cysteine => L-Cysteinyl-tRNA(Cys). ATP + L-Cysteine + tRNA(Cys) <=> AMP + Diphosphate + L-Cysteinyl-tRNA(Cys) (R03650, EC 6.1.1.16). Catalysed by cysteinyl-tRNA synthetase: CHLNCDRAFT_137034.
L-Glutamine => Glutaminyl-tRNA. ATP + L-Glutamine + tRNA(Gln) <=> AMP + Diphosphate + Glutaminyl-tRNA (R03652, EC 6.1.1.18). Catalysed by glutaminyl-tRNA synthetase: CHLNCDRAFT_30027.
Glutaminyl-tRNA => L-Glutamyl-tRNA(Gln). Glutaminyl-tRNA + L-Glutamate + Orthophosphate + ADP <=> L-Glutamyl-tRNA(Gln) + L-Glutamine + ATP + H2O (R03905, EC 6.3.5.7). Catalysed by aspartyl-tRNA(Asn)/glutamyl-tRNA(Gln) amidotransferase subunit A: CHLNCDRAFT_56360; aspartyl-tRNA(Asn)/glutamyl-tRNA(Gln) amidotransferase subunit B: CHLNCDRAFT_50146; aspartyl-tRNA(Asn)/glutamyl-tRNA(Gln) amidotransferase subunit C: CHLNCDRAFT_15467.
Glycine => Glycyl-tRNA(Gly). ATP + Glycine + tRNA(Gly) <=> AMP + Diphosphate + Glycyl-tRNA(Gly) (R03654, EC 6.1.1.14). Catalysed by glycyl-tRNA synthetase: CHLNCDRAFT_34068; glycyl-tRNA synthetase: CHLNCDRAFT_141905.
L-Histidine => L-Histidyl-tRNA(His). ATP + L-Histidine + tRNA(His) <=> AMP + Diphosphate + L-Histidyl-tRNA(His) (R03655, EC 6.1.1.21). Catalysed by histidyl-tRNA synthetase: CHLNCDRAFT_36479, CHLNCDRAFT_56349.
L-Isoleucine => L-Isoleucyl-tRNA(Ile). ATP + L-Isoleucine + tRNA(Ile) <=> AMP + Diphosphate + L-Isoleucyl-tRNA(Ile) (R03656, EC 6.1.1.5). Catalysed by isoleucyl-tRNA synthetase: CHLNCDRAFT_137710, CHLNCDRAFT_36907.
L-Leucine => L-Leucyl-tRNA. ATP + L-Leucine + tRNA(Leu) <=> AMP + Diphosphate + L-Leucyl-tRNA (R03657, EC 6.1.1.4). Catalysed by leucyl-tRNA synthetase: CHLNCDRAFT_32859, CHLNCDRAFT_55974.
L-Lysine => L-Lysyl-tRNA. ATP + L-Lysine + tRNA(Lys) <=> AMP + Diphosphate + L-Lysyl-tRNA (R03658, EC 6.1.1.6). Catalysed by lysyl-tRNA synthetase, class II: CHLNCDRAFT_138835, CHLNCDRAFT_57712.
L-Methionine => L-Methionyl-tRNA. ATP + L-Methionine + tRNA(Met) <=> AMP + Diphosphate + L-Methionyl-tRNA (R03659, EC 6.1.1.10). Catalysed by methionyl-tRNA synthetase: CHLNCDRAFT_31569, CHLNCDRAFT_58789.
L-Methionyl-tRNA + 10-Formyltetrahydrofolate <=> Tetrahydrofolate + N-Formylmethionyl-tRNA (R03940, EC 2.1.2.9). Catalysed by methionyl-tRNA formyltransferase: CHLNCDRAFT_48904.
L-Phenylalanine => L-Phenylalanyl-tRNA(Phe). ATP + L-Phenylalanine + tRNA(Phe) <=> AMP + Diphosphate + L-Phenylalanyl-tRNA(Phe) (R03660, EC 6.1.1.20). Catalysed by phenylalanyl-tRNA synthetase alpha chain: CHLNCDRAFT_56054; phenylalanyl-tRNA synthetase beta chain: CHLNCDRAFT_36718.
L-Proline => L-Prolyl-tRNA(Pro). ATP + L-Proline + tRNA(Pro) <=> AMP + Diphosphate + L-Prolyl-tRNA(Pro) (R03661, EC 6.1.1.15). Catalysed by prolyl-tRNA synthetase: CHLNCDRAFT_141561, CHLNCDRAFT_24199, CHLNCDRAFT_34933.
L-Serine => L-Seryl-tRNA(Ser). ATP + L-Serine + tRNA(Ser) <=> AMP + Diphosphate + L-Seryl-tRNA(Ser) (R03662, EC 6.1.1.11). Catalysed by seryl-tRNA synthetase: CHLNCDRAFT_55978, CHLNCDRAFT_56101.
L-Threonine => L-Threonyl-tRNA(Thr). ATP + L-Threonine + tRNA(Thr) <=> AMP + Diphosphate + L-Threonyl-tRNA(Thr) (R03663, EC 6.1.1.3). Catalysed by threonyl-tRNA synthetase: CHLNCDRAFT_49107, CHLNCDRAFT_56367.
L-Tryptophan => L-Tryptophanyl-tRNA(Trp). ATP + L-Tryptophan + tRNA(Trp) <=> AMP + Diphosphate + L-Tryptophanyl-tRNA(Trp) (R03664, EC 6.1.1.2). Catalysed by tryptophanyl-tRNA synthetase: CHLNCDRAFT_25698.
L-Valine => L-Valyl-tRNA(Val). ATP + L-Valine + tRNA(Val) <=> AMP + Diphosphate + L-Valyl-tRNA(Val) (R03665, EC 6.1.1.9). Catalysed by valyl-tRNA synthetase: CHLNCDRAFT_141931, CHLNCDRAFT_56341.
L-Aspartate => L-Aspartyl-tRNA(Asp). tRNA(Asp) + L-Aspartate + ATP <=> L-Aspartyl-tRNA(Asp) + Diphosphate + AMP (R05577, EC 6.1.1.12). Catalysed by aspartyl-tRNA synthetase: CHLNCDRAFT_35428; aspartyl-tRNA synthetase: CHLNCDRAFT_33640.
L-Glutamate => L-Glutamyl-tRNA(Glu). tRNA(Glu) + L-Glutamate + ATP <=> L-Glutamyl-tRNA(Glu) + Diphosphate + AMP (R05578, EC 6.1.1.17). Catalysed by glutamyl-tRNA synthetase: CHLNCDRAFT_134869, CHLNCDRAFT_137448.
L-Serine => L-Seryl-tRNA(Sec). ATP + L-Serine + tRNA(Sec) <=> AMP + Diphosphate + L-Seryl-tRNA(Sec) (R08218, EC 6.1.1.11). Catalysed by seryl-tRNA synthetase: CHLNCDRAFT_55978, CHLNCDRAFT_56101.
L-Seryl-tRNA(Sec) => O-Phosphoseryl-tRNA(Sec). L-Seryl-tRNA(Sec) + ATP <=> O-Phosphoseryl-tRNA(Sec) + ADP (R08223, EC 2.7.1.164). Catalysed by O-phosphoseryl-tRNA(Sec) kinase: CHLNCDRAFT_140755.
O-Phosphoseryl-tRNA(Sec) => L-Selenocysteinyl-tRNA(Sec). O-Phosphoseryl-tRNA(Sec) + Selenophosphoric acid + H2O <=> L-Selenocysteinyl-tRNA(Sec) + 2 Orthophosphate (R08224, EC 2.9.1.2). Catalysed by O-phospho-L-seryl-tRNASec:L-selenocysteinyl-tRNA synthase: CHLNCDRAFT_19872.

[Other genes on the map]
trnA (ChvaP_t032): tRNA-Ala [K14218]
trnA-ugc (OJ20_t07): tRNA-Ala [K14218]
trnR1 (ChvaP_t010): tRNA-Arg [K14219]
trnR2 (ChvaP_t022): tRNA-Arg [K14219]
trnR3 (ChvaP_t024): tRNA-Arg [K14219]
trnR-acg (OJ20_t21): tRNA-Arg [K14219]
trnR-ucu (OJ20_t27): tRNA-Arg [K14219]
trnN (ChvaP_t011): tRNA-Asn [K14220]
trnN-guu (OJ20_t13): tRNA-Asn [K14220]
trnD (ChvaP_t028): tRNA-Asp [K14221]
trnD-guc (OJ20_t15): tRNA-Asp [K14221]
trnC (ChvaP_t013): tRNA-Cys [K14222]
trnC-gca (OJ20_t19): tRNA-Cys [K14222]
trnQ (ChvaP_t009): tRNA-Gln [K14223]
trnQ-uug (OJ20_t12): tRNA-Gln [K14223]
trnE (ChvaP_t019): tRNA-Glu [K14224]
trnE-uuc (OJ20_t02): tRNA-Glu [K14224]
trnG1 (ChvaP_t006): tRNA-Gly [K14225]
trnG (ChvaP_t017): tRNA-Gly [K14225]
trnG3 (ChvaP_t027): tRNA-Gly [K14225]
trnG-ucc (OJ20_t04): tRNA-Gly [K14225]
trnG-gcc (OJ20_t18): tRNA-Gly [K14225]
trnH (ChvaP_t005): tRNA-His [K14226]
trnH-gug (OJ20_t05): tRNA-His [K14226]
trnI (ChvaP_t031): tRNA-Ile [K14227]
trnI-gau (OJ20_t24): tRNA-Ile [K14227]
trnL1 (ChvaP_t001): tRNA-Leu [K14228]
trnL2 (ChvaP_t004): tRNA-Leu [K14228]
trnL3 (ChvaP_t014): tRNA-Leu [K14228]
trnL4 (ChvaP_t030): tRNA-Leu [K14228]
trnL-uag (OJ20_t08): tRNA-Leu [K14228]
trnL-caa (OJ20_t20): tRNA-Leu [K14228]
trnL-uaa (OJ20_t26): tRNA-Leu [K14228]
trnK (ChvaP_t007): tRNA-Lys [K14229]
trnK-uuu (OJ20_t16): tRNA-Lys [K14229]
trnM (ChvaP_t012): tRNA-Met [K14230]
trnM2 (ChvaP_t018): tRNA-Met [K14230]
trnM3 (ChvaP_t026): tRNA-Met [K14230]
trnM-cau (OJ20_t01): tRNA-Met [K14230]
trnM-CAU (OJ20_t06): tRNA-Met [K14230]
trnM-cau (OJ20_t17): tRNA-Met [K14230]
trnF (ChvaP_t008): tRNA-Phe [K14231]
trnF-gaa (OJ20_t11): tRNA-Phe [K14231]
trnP (ChvaP_t021): tRNA-Pro [K14232]
trnP-ugg (OJ20_t03): tRNA-Pro [K14232]
trnS1 (ChvaP_t016): tRNA-Ser [K14233]
trnS2 (ChvaP_t023): tRNA-Ser [K14233]
trnS3 (ChvaP_t029): tRNA-Ser [K14233]
trnS-uga (OJ20_t10): tRNA-Ser [K14233]
trnS-gcu (OJ20_t14): tRNA-Ser [K14233]
trnT1 (ChvaP_t003): tRNA-Thr [K14234]
trnT2 (ChvaP_t025): tRNA-Thr [K14234]
trnT-ugu (OJ20_t22): tRNA-Thr [K14234]
trnW (ChvaP_t020): tRNA-Trp [K14235]
trnW-cca (OJ20_t23): tRNA-Trp [K14235]
trnY (ChvaP_t015): tRNA-Tyr [K14236]
trnY-gua (OJ20_t25): tRNA-Tyr [K14236]
trnV (ChvaP_t002): tRNA-Val [K14237]
trnV-uac (OJ20_t09): tRNA-Val [K14237]
